MapMan bin: RNA biosynthesis > organelle machinery > RNA polymerase activities > plastid-encoded RNA polymerase (PEP) complex > core components > core component RpoB
Species: Allium sativum
Database: MapMan bin assignment (PLAZA 5.0)
Identifier: 15.6.1.2.1.2
Parent bin: RNA biosynthesis > organelle machinery > RNA polymerase activities > plastid-encoded RNA polymerase (PEP) complex > core components

Genes assigned to this bin (4):
Asa7G06736 Asa0G04733 Asa0G03915 Asa0G04578
